Protein biosynthesis > mRNA quality control > NGD No-Go Decay > Ribosome-associated Quality Control (RQC) complex > component RQC2
Pisum sativum, MapMan bin assignment (PLAZA 5.0)

Identifier: 17.3.3.2.3
Parent bin: Protein biosynthesis > mRNA quality control > NGD No-Go Decay > Ribosome-associated Quality Control (RQC) complex

Genes assigned to this bin (1):
- Psat1g162720
